Pathway: Homologous recombination - Gordonia otitidis
KEGG pathway goi03440
Organism: Gordonia otitidis (Prokaryotes > Bacteria > Actinomycetota > Gordonia)
Projected from a reference pathway through KEGG orthologs, so not all of it need apply to this organism.
Class: Genetic Information Processing > Replication and repair

Genes
* LK459_00615: single-stranded DNA-binding protein [K03111]
* LK459_09780: single-stranded DNA-binding protein [K03111]
* recF (LK459_09330): DNA replication/repair protein RecF [K03629]
* recO (LK459_18675): DNA repair protein RecO [K03584]
* recR (LK459_07115): recombination mediator RecR [K06187]
* recA (LK459_22870): recombinase RecA [K03553]
* polA (LK459_19945): DNA polymerase I [K02335; EC 2.7.7.7]
* ruvA (LK459_22380): Holliday junction branch migration protein RuvA [K03550]
* ruvB (LK459_22375): Holliday junction branch migration DNA helicase RuvB [K03551; EC 5.6.2.4]
* ruvC (LK459_22385): crossover junction endodeoxyribonuclease RuvC [K01159; EC 3.1.21.10]
* recG (LK459_18410): ATP-dependent DNA helicase RecG [K03655; EC 5.6.2.4]
* LK459_20600: UvrD-helicase domain-containing protein [K03582; EC 3.1.11.5]
* recC (LK459_20595): exodeoxyribonuclease V subunit gamma [K03583; EC 3.1.11.5]
* recD (LK459_20605): exodeoxyribonuclease V subunit alpha [K03581; EC 3.1.11.5]
* dnaE (LK459_19525): DNA polymerase III subunit alpha [K02337; EC 2.7.7.7]
* dnaN (LK459_09340): DNA polymerase III subunit beta [K02338; EC 2.7.7.7]
* LK459_07150: DNA polymerase III subunit gamma and tau [K02343; EC 2.7.7.7]
* LK459_18475: DNA polymerase III subunit delta [K02340; EC 2.7.7.7]
* LK459_06575: DNA polymerase III subunit delta' [K02341; EC 2.7.7.7]
* LK459_19260: DEDD exonuclease domain-containing protein [K02342; EC 2.7.7.7]
* LK459_22125: primosomal protein N' [K04066; EC 5.6.2.4]
